Lipid metabolism > phytosterol biosynthesis > plant sterol pathway > sterol delta14 reductase
Anthoceros agrestis, MapMan bin assignment (PLAZA 5.0)

Identifier: 5.5.1.3
Parent bin: Lipid metabolism > phytosterol biosynthesis > plant sterol pathway

Genes assigned to this bin (1):
- AagrBONN_evm.TU.Sc2ySwM_228.4043
